Sterol Biosynthesis in Lactobacillus paralimentarius DSM 13961 JCM 10707
Subsystem of EMBL GEMs Lactobacillus paralimentarius DSM 13961 JCM 10707, a genome-scale metabolic model of Lactobacillus paralimentarius DSM 13961 JCM 10707. It holds 6 reactions and 3 genes.
The model file names no subsystems; reactions are grouped by the subsystem or pathway that their identifiers have in BiGG, VMH, KEGG or MetaCyc, so a group may be only a fragment of its pathway.

- ATP + R Mevalonate -> ADP + H+ + R 5 Phosphomevalonate in the cytosol. Mevalonate kinase  atp (EC 2.7.1.36), encoded by WP_054642347.1.
- ATP + R 5 Phosphomevalonate -> ADP + R 5 Diphosphomevalonate in the cytosol. Phosphomevalonate kinase (EC 2.7.4.2), encoded by WP_054642165.1.
- ATP + R 5 Diphosphomevalonate -> ADP + CO2 + Isopentenyl diphosphate + Phosphate in the cytosol. Diphosphomevalonate decarboxylase (EC 4.1.1.33), encoded by WP_054642166.1.
- CTP + R Mevalonate -> CDP + H+ + R 5 Phosphomevalonate in the cytosol. Mevalonate kinase  ctp (EC 2.7.1.36), encoded by WP_054642347.1.
- GTP + R Mevalonate -> GDP + H+ + R 5 Phosphomevalonate in the cytosol. Mevalonate kinase  gtp (EC 2.7.1.36), encoded by WP_054642347.1.
- UTP + R Mevalonate -> H+ + UDP + R 5 Phosphomevalonate in the cytosol. Mevalonate kinase  utp (EC 2.7.1.36), encoded by WP_054642347.1.